Arginine biosynthesis - Affinundibacterium cyanobacteriorum
KEGG pathway ucy00220
Organism: Affinundibacterium cyanobacteriorum (Prokaryotes > Bacteria > Betaproteobacteria > Affinundibacterium)
The steps and any description are KEGG's general ones. This genome's genes are matched to them by orthology.
Only part of this genome's gene assignments is listed here.
Class: Metabolism > Amino acid metabolism

Ornithine biosynthesis, glutamate => ornithine (module M00028, complete in this genome)
Step 1: L-Glutamate => N-Acetyl-L-glutamate. Acetyl-CoA + L-Glutamate <=> CoA + N-Acetyl-L-glutamate (R00259, EC 2.3.1.1). Catalysed by glutamate N-acetyltransferase / amino-acid N-acetyltransferase: argJ (RF679_03750); amino-acid N-acetyltransferase: argA (RF679_10920).
Step 2: N-Acetyl-L-glutamate => N-Acetyl-L-glutamate 5-phosphate. ATP + N-Acetyl-L-glutamate <=> ADP + N-Acetyl-L-glutamate 5-phosphate (R02649, EC 2.7.2.8). Catalysed by acetylglutamate kinase: argB (RF679_02205).
Step 3: N-Acetyl-L-glutamate 5-phosphate => N-Acetyl-L-glutamate 5-semialdehyde. N-Acetyl-L-glutamate 5-semialdehyde + Orthophosphate + NADP+ <=> N-Acetyl-L-glutamate 5-phosphate + NADPH + H+ (R03443, EC 1.2.1.38). Catalysed by N-acetyl-gamma-glutamyl-phosphate reductase: argC (RF679_14535).
Step 4: N-Acetyl-L-glutamate 5-semialdehyde => N-Acetylornithine. N-Acetylornithine + 2-Oxoglutarate <=> N-Acetyl-L-glutamate 5-semialdehyde + L-Glutamate (R02283, EC 2.6.1.11). Catalysed by acetylornithine/N-succinyldiaminopimelate aminotransferase: RF679_08850.
Step 5: N-Acetylornithine <=> L-Ornithine. N-Acetylornithine + L-Glutamate <=> L-Ornithine + N-Acetyl-L-glutamate (R02282, EC 2.3.1.35). Catalysed by glutamate N-acetyltransferase / amino-acid N-acetyltransferase: argJ.

Urea cycle (module M00029, partly present)
Step 1: Ammonia => Carbamoyl phosphate. Reaction R00149.
Step 2: Carbamoyl phosphate + L-Ornithine => L-Citrulline. Carbamoyl phosphate + L-Ornithine <=> Orthophosphate + L-Citrulline (R01398, EC 2.1.3.3). Catalysed by ornithine carbamoyltransferase: argF (RF679_08845).
Step 3: L-Citrulline + L-Aspartate => N-(L-Arginino)succinate. Reaction R01954.
Step 4: N-(L-Arginino)succinate => L-Arginine + Fumarate. N-(L-Arginino)succinate <=> Fumarate + L-Arginine (R01086, EC 4.3.2.1). Catalysed by argininosuccinate lyase: argH (RF679_07010).
Step 5: L-Arginine => L-Ornithine + Urea. L-Arginine + H2O <=> L-Ornithine + Urea (R00551, EC 3.5.3.1). Catalysed by arginase: rocF (RF679_16030).

Further reactions
  L-Glutamine => Carbamoyl phosphate. 2 ATP + L-Glutamine + HCO3- + H2O <=> 2 ADP + Orthophosphate + L-Glutamate + Carbamoyl phosphate (R00575, EC 6.3.5.5). Catalysed by carbamoyl-phosphate synthase large subunit: carB (RF679_10255); carbamoyl-phosphate synthase small subunit: carA (RF679_10260).
  L-Glutamate <=> Ammonia. L-Glutamate + NAD+ + H2O <=> 2-Oxoglutarate + Ammonia + NADH + H+ (R00243, EC 1.4.1.2). Catalysed by glutamate dehydrogenase: RF679_01065.
  L-Glutamine => Ammonia. L-Glutamine + H2O <=> L-Glutamate + Ammonia (R00256, EC 3.5.1.2, 6.3.5.5). Catalysed by glutaminase: RF679_04655; carbamoyl-phosphate synthase large subunit: carB; carbamoyl-phosphate synthase small subunit: carA.

Modules complete in this genome
  Ornithine biosynthesis, glutamate => ornithine (M00028)
